Lipoprotein biosynthesis (signal peptide cleavage) in Antarcticibacterium flavum

Class: Protein modification. Proteins placed by automatic annotation (unreviewed entries).

Other members. Genes: lspA (FHG64_08895, A0A5B7X267)
